Organism: Limnohabitans curvus. Proteins placed by automatic annotation (unreviewed entries).

Sub-pathway: lipid IV(A) from (3R)-3-hydroxytetradecanoyl-[acyl-carrier-protein] and UDP-N-acetyl-alpha-D-glucosamine
Step 1 of 6: acyl-[acyl-carrier-protein]--UDP-N-acetylglucosamine O-acyltransferase (EC 2.3.1.129). Genes: lpxA (B9Z44_13135, A0A315EVR4)
  a (3R)-hydroxyacyl-[ACP] + UDP-N-acetyl-alpha-D-glucosamine = a UDP-3-O-[(3R)-3-hydroxyacyl]-N-acetyl-alpha-D-glucosamine + holo-[ACP] [RHEA:67812]
Step 2 of 6: UDP-3-O-acyl-N-acetylglucosamine deacetylase (EC 3.5.1.108). Genes: lpxC (B9Z44_09375, A0A315EUR1)
  a UDP-3-O-[(3R)-3-hydroxyacyl]-N-acetyl-alpha-D-glucosamine + H2O = a UDP-3-O-[(3R)-3-hydroxyacyl]-alpha-D-glucosamine + acetate [RHEA:67816]
Step 4 of 6: UDP-2,3-diacylglucosamine diphosphatase (EC 3.6.1.54). Genes: lpxH (B9Z44_01890, A0A315EKN4)
  UDP-2-N,3-O-bis[(3R)-3-hydroxytetradecanoyl]-alpha-D-glucosamine + H2O = 2-N,3-O-bis[(3R)-3-hydroxytetradecanoyl]-alpha-D-glucosaminyl 1-phosphate + UMP + 2 H(+) [RHEA:25213]
Step 6 of 6: tetraacyldisaccharide 4'-kinase (EC 2.7.1.130). Genes: lpxK (B9Z44_00170, A0A315EJU1)
  a lipid A disaccharide + ATP = a lipid IVA + ADP + H(+) [RHEA:67840]

Pathway: lipid IV(A) biosynthesis (glycolipid biosynthesis) in Limnohabitans curvus.
